Menaquinone biosynthesis in Sphingomonas desiccabilis

Class: Quinol/quinone metabolism. Proteins placed by automatic annotation (unreviewed entries).

Sub-pathway: menaquinol from 1,4-dihydroxy-2-naphthoate
Step 2 of 2: demethylmenaquinone methyltransferase (EC 2.1.1.163); 2-methoxy-6-polyprenyl-1,4-benzoquinol methylase (EC 2.1.1.201). Genes: ubiE (EO081_03380, A0A4Q2IZE7)
  a 2-demethylmenaquinol + S-adenosyl-L-methionine = a menaquinol + S-adenosyl-L-homocysteine + H(+) [RHEA:42640]
  a 2-methoxy-6-(all-trans-polyprenyl)benzene-1,4-diol + S-adenosyl-L-methionine = a 5-methoxy-2-methyl-3-(all-trans-polyprenyl)benzene-1,4-diol + S-adenosyl-L-homocysteine + H(+) [RHEA:28286]
